Protein biosynthesis > ribosome biogenesis > large ribosomal subunit (LSU) > LSU proteome > component RPL17
Spirodela polyrhiza, MapMan bin assignment (PLAZA 5.0)

Identifier: 17.1.2.1.17
Parent bin: Protein biosynthesis > ribosome biogenesis > large ribosomal subunit (LSU) > LSU proteome

Genes assigned to this bin (3):
- Spipo24G0015200
- Spipo3G0096200
- Spipo24G0015400
